One subsystem of EMBL GEMs Pseudorhodobacter psychrotolerans PAMC 27389, a genome-scale metabolic model of Pseudorhodobacter psychrotolerans PAMC 27389: 11 reactions and 9 genes.
The model file names no subsystems; reactions are grouped by the subsystem or pathway that their identifiers have in BiGG, VMH, KEGG or MetaCyc, so a group may be only a fragment of its pathway.

1. 3-deoxy -D-manno-octulosonic -acid 8-phosphate synthase, EC 2.5.1.55
   D-Arabinose 5-phosphate + H2O + Phosphoenolpyruvate => 3-Deoxy-D-manno-octulosonate 8-phosphate + Phosphate  (cytosol)
   Genes: WP_054006155.1

2. 3-deoxy-manno-octulosonate-8-phosphatase, EC 3.1.3.45
   H2O + 3-Deoxy-D-manno-octulosonate 8-phosphate => 3-Deoxy-D-manno-2-octulosonate + Phosphate  (cytosol)

3. 3-deoxy-manno-octulosonate cytidylyltransferase, EC 2.7.7.38
   CTP + 3-Deoxy-D-manno-2-octulosonate => CMP-3-deoxy-D-manno-octulosonate + Diphosphate  (cytosol)
   Genes: WP_054006694.1

4. 3-deoxy-D-manno-octulosonic acid transferase, EC 2.4.99.12
   CMP-3-deoxy-D-manno-octulosonate + 2,3,2'3'-Tetrakis(beta-hydroxymyristoyl)-D-glucosaminyl-1,6-beta-D-glucosamine 1,4'-bisphosphate => CMP + H+ + KDO-lipid IV(A)  (cytosol)
   Genes: WP_054008109.1

5. 3-deoxy-D-manno-octulosonic acid transferase, EC 2.4.99.13
   CMP-3-deoxy-D-manno-octulosonate + KDO-lipid IV(A) => CMP + H+ + KDO(2)-lipid IV(A)  (cytosol)
   Genes: WP_054008109.1

6. UDP-N-acetylglucosamine acyltransferase, EC 2.3.1.129
   (R)-3-Hydroxytetradecanoyl-[acyl-carrier protein] + UDP-N-acetyl-D-glucosamine <=> Acyl carrier protein + UDP-3-O-(3-hydroxytetradecanoyl)-N-acetylglucosamine  (cytosol)
   Genes: WP_054004575.1 or (WP_054004575.1 and WP_054008607.1)

7. UDP-3-O-acetylglucosamine deacetylase, EC 3.5.1.108
   H2O + UDP-3-O-(3-hydroxytetradecanoyl)-N-acetylglucosamine => Acetate + UDP-3-O-(3-hydroxytetradecanoyl)-D-glucosamine  (cytosol)
   Genes: WP_054005086.1

8. UDP-3-O-(3-hydroxymyristoyl)glucosamine acyltransferase, EC 2.3.1.191
   (R)-3-Hydroxytetradecanoyl-[acyl-carrier protein] + UDP-3-O-(3-hydroxytetradecanoyl)-D-glucosamine => Acyl carrier protein + H+ + UDP-2,3-bis(3-hydroxytetradecanoyl)glucosamine  (cytosol)
   Genes: WP_054005992.1

9. Lipid A disaccaride synthase, EC 2.4.1.182
   2,3-Bis(3-hydroxytetradecanoyl)-beta-D-glucosaminyl 1-phosphate + UDP-2,3-bis(3-hydroxytetradecanoyl)glucosamine => H+ + Lipid A Disaccharide + UDP  (cytosol)
   Genes: WP_054004573.1

10. Tetraacyldisaccharide 4'kinase, EC 2.7.1.130
   ATP + Lipid A Disaccharide => ADP + H+ + 2,3,2'3'-Tetrakis(beta-hydroxymyristoyl)-D-glucosaminyl-1,6-beta-D-glucosamine 1,4'-bisphosphate  (cytosol)
   Genes: WP_054008108.1

11. UDP-sugar hydrolase, EC 3.6.1.54
   H2O + UDP-2,3-bis(3-hydroxytetradecanoyl)glucosamine => 2 H+ + 2,3-Bis(3-hydroxytetradecanoyl)-beta-D-glucosaminyl 1-phosphate + UMP  (cytosol)

Subsystem: Lipopolysaccharide Biosynthesis / Recycling